MapMan bin: Plant reproduction > seed maturation > transcription factor (FUS3)
Species: Solanum lycopersicum
Database: MapMan bin assignment (MapMan store resource 539)
Identifier: 28.6.3
Parent bin: Plant reproduction > seed maturation

Genes assigned to this bin (1):
- Solyc02g094460
